UDP-α-D-galacturonate biosynthesis I (from UDP-D-glucuronate)

Organism: Zea mays M37W
Source: MaizeGDB_E2P2_M37W E2P2 pathway table (computationally predicted pathway/genome database)

Reaction steps:
1. UDP-α-D-glucuronate => UDP-α-D-galacturonate (EC 5.1.3.6; UDP-GLUCURONATE-4-EPIMERASE-RXN)
   enzyme: UDP-glucuronate 4-epimerase, encoded by Zm00032ab011070, Zm00032ab037320, Zm00032ab198730, Zm00032ab260820, Zm00032ab266530, Zm00032ab292120, Zm00032ab332330, Zm00032ab390340, Zm00032ab415580

Genes (9): Zm00032ab011070, Zm00032ab037320, Zm00032ab198730, Zm00032ab260820, Zm00032ab266530, Zm00032ab292120, Zm00032ab332330, Zm00032ab390340, Zm00032ab415580

Identifier: PWY-4861
Synonyms: UDP-galacturonic acid biosynthesis; UDP-GalA biosynthesis; UDP-D-galacturonate biosynthesis I (from UDP-D-glucuronate)
Pathway class: UDP-sugar Biosynthesis
Evidence in the reference record: computational

Summary (from the reference record of this pathway):
General Information: Galacturonate (GalA) is a major sugar residue of plant polysaccharides and a minor component of some plant arabinogalactan proteins [PMID 8727785]. GalA is also found in various cell-surface polysaccharides of different Gram-negative and Gram-positive bacteria (for review, see [PMID 15563616]). The incorporation of GalA into those polysaccharides is performed by transfer of the GalA residue from its activated nucleotide-sugar form: UDP-α-D-galacturonate (UDP-GalA). This nucleotide sugar is formed through the conversion of UDP-α-D-glucuronate (UDP-GlcA) to UDP-GalA by a nucleotide-sugar 4-epimerase. For some plants, the UDP-α-D-glucuronate biosynthesis (from myo-inositol) leading to the formation of UDP-GlcA from myo-inositol was shown to be a major source of UDP-GalA. However, myo-inositol is not always a quantitatively important source of carbon for cell wall uronide and pentose units.
